Cellulose biosynthesis

Organism: Brassica rapa
Source: Plant Reactome R-BRA-1119314; GO: cellulose biosynthetic process (GO:0030244)

Inferred computationally, by protein orthology, from the curated rice pathway; names of forms and residue numbers follow that pathway's proteins.

Part of: Carbohydrate metabolism

Steps:

1. Cellulose synthase (UDP-forming)
Inputs: UDP-Glc [cytosol] + (1,4-beta-D-glucan) [plant-type cell wall]
Outputs: UDP [cytosol] + (1,4-beta-D-glucan) [plant-type cell wall]
Catalyst: cellulose synthase [plasma membrane], cellulose synthase (UDP-forming) activity (EC 2.4.1.12)
Where:
  UDP-Glc = UDP-alpha-D-glucose(2-)
  cellulose synthase = any of Homologues of CESA1 - cellulose synthase A1 (LOC_OS05G08370.1), Homologues of CSLD3 - cellulose synthase-like protein D3 (LOC_OS08G25710.1), Homologues of CSLD5 - cellulose synthase-like protein D5 (LOC_OS06G22980.1), A03p055090.1_BraROA, A10p001540.1_BraROA, Homologues of CESA8 - cellulose synthase A8 (LOC_OS07G10770.1)
  Homologues of CESA1 - cellulose synthase A1 (LOC_OS05G08370.1) = any of A01p006170.1_BraROA, A03p066530.1_BraROA
  Homologues of CSLD3 - cellulose synthase-like protein D3 (LOC_OS08G25710.1) = any of A01p000070.1_BraROA, A06p058130.1_BraROA
  Homologues of CSLD5 - cellulose synthase-like protein D5 (LOC_OS06G22980.1) = any of A04p030900.1_BraROA, A05p014310.1_BraROA
  Homologues of CESA8 - cellulose synthase A8 (LOC_OS07G10770.1) = any of A03p002220.1_BraROA, A02p001820.1_BraROA, A05p048560.1_BraROA

Participating genes (11): A01p000070.1_BraROA, A01p006170.1_BraROA, A02p001820.1_BraROA, A03p002220.1_BraROA, A03p055090.1_BraROA, A03p066530.1_BraROA, A04p030900.1_BraROA, A05p014310.1_BraROA, A05p048560.1_BraROA, A06p058130.1_BraROA, A10p001540.1_BraROA